Cell wall organisation > hemicellulose > heteromannan > biosynthesis > galactoglucomannan galactosyltransferase (MUCI10)
Beta vulgaris, MapMan bin assignment (PLAZA 5.0)

Identifier: 21.2.3.1.3
Parent bin: Cell wall organisation > hemicellulose > heteromannan > biosynthesis

Genes assigned to this bin (1):
- EL10Ac6g15608
